Glycerol degradation via glycerol kinase pathway in Borreliella valaisiana VS116

Class: Polyol metabolism. Proteins placed by automatic annotation (unreviewed entries).

Sub-pathway: sn-glycerol 3-phosphate from glycerol
Step 1 of 1: glycerol kinase (EC 2.7.1.30). Genes: glpK (BVAVS116_0240, D6RX84)
  glycerol + ATP = sn-glycerol 3-phosphate + ADP + H(+) [RHEA:21644]
